Phenylalanine, tyrosine and tryptophan biosynthesis - Delphinus delphis (saddleback dolphin)
KEGG pathway ddp00400
Organism: Delphinus delphis (saddleback dolphin) (Eukaryotes > Animals > Mammals > Artiodactyla)
Projected from a reference pathway through KEGG orthologs, so not all of it need apply to this organism.
Class: Metabolism > Amino acid metabolism

Reactions
- Phenylpyruvate <=> L-Phenylalanine. L-Phenylalanine + 2-Oxoglutarate <=> Phenylpyruvate + L-Glutamate (R00694, EC 2.6.1.1, 2.6.1.5). Catalysed by tyrosine aminotransferase: TAT (132416322); aspartate aminotransferase, cytoplasmic: GOT1L1 (132417587), GOT1 (132439718); aspartate aminotransferase, mitochondrial: GOT2 (132416510).
- 3-(4-Hydroxyphenyl)pyruvate <=> L-Tyrosine. L-Tyrosine + 2-Oxoglutarate <=> 3-(4-Hydroxyphenyl)pyruvate + L-Glutamate (R00734, EC 2.6.1.1, 2.6.1.5). Catalysed by tyrosine aminotransferase: TAT; aspartate aminotransferase, cytoplasmic: GOT1L1, GOT1; aspartate aminotransferase, mitochondrial: GOT2.
- L-Phenylalanine => Phenylpyruvate. L-Phenylalanine + H2O + Oxygen <=> Phenylpyruvate + Ammonia + Hydrogen peroxide (R00689, EC 1.4.3.2). Catalysed by L-amino-acid oxidase: IL4I1 (132416761), 132420175.
- L-Phenylalanine => L-Tyrosine. Tetrahydrobiopterin + L-Phenylalanine + Oxygen <=> Dihydrobiopterin + L-Tyrosine + H2O (R01795, EC 1.14.16.1). Catalysed by phenylalanine-4-hydroxylase: PAH (132433995).
- L-Tyrosine => 3-(4-Hydroxyphenyl)pyruvate. L-Tyrosine + H2O + Oxygen <=> 3-(4-Hydroxyphenyl)pyruvate + Ammonia + Hydrogen peroxide (R00729, EC 1.4.3.2). Catalysed by L-amino-acid oxidase: IL4I1, 132420175.
